Organism: Halobacillus trueperi. Proteins placed by automatic annotation (unreviewed entries).

Sub-pathway: (S)-dihydroorotate from bicarbonate
Step 1 of 3: carbamoyl-phosphate synthase (glutamine-hydrolyzing) (EC 6.3.5.5); glutaminase (EC 3.5.1.2). Genes: carA (DYE48_10290, A0A3E0J941), carA (DYE48_00110, A0A3E0JD34)
  hydrogencarbonate + L-glutamine + 2 ATP + H2O = carbamoyl phosphate + L-glutamate + 2 ADP + phosphate + 2 H(+) [RHEA:18633]
  L-glutamine + H2O = L-glutamate + NH4(+) [RHEA:15889]
Step 1 of 3: carbamoyl-phosphate synthase (glutamine-hydrolyzing) (EC 6.3.5.5); carbamoyl-phosphate synthase (ammonia) (EC 6.3.4.16). Genes: carB (DYE48_00105, A0A3E0JD19)
  hydrogencarbonate + L-glutamine + 2 ATP + H2O = carbamoyl phosphate + L-glutamate + 2 ADP + phosphate + 2 H(+) [RHEA:18633]
  hydrogencarbonate + NH4(+) + 2 ATP = carbamoyl phosphate + 2 ADP + phosphate + 2 H(+) [RHEA:18029]
Step 2 of 3: aspartate carbamoyltransferase (EC 2.1.3.2). Genes: pyrB (DYE48_00120, A0A3E0JD28)
  carbamoyl phosphate + L-aspartate = N-carbamoyl-L-aspartate + phosphate + H(+) [RHEA:20013]
Step 3 of 3: dihydroorotase (EC 3.5.2.3). Genes: pyrC (DYE48_00115, A0A3E0JDG1)
  (S)-dihydroorotate + H2O = N-carbamoyl-L-aspartate + H(+) [RHEA:24296]

Sub-pathway: orotate from (S)-dihydroorotate (NAD(+) route)
Step 1 of 1: dihydroorotate dehydrogenase (NAD(+)) (EC 1.3.1.14). Genes: pyrD (DYE48_00095, A0A3E0JD17)
  (S)-dihydroorotate + NAD(+) = orotate + NADH + H(+) [RHEA:13513]
  (S)-dihydroorotate + A = orotate + AH2 [RHEA:18073]

Sub-pathway: UMP from orotate
Step 1 of 2: orotate phosphoribosyltransferase (EC 2.4.2.10). Genes: pyrE (DYE48_00085, A0A3E0JD41)
  orotidine 5'-phosphate + diphosphate = orotate + 5-phospho-alpha-D-ribose 1-diphosphate [RHEA:10380]
Step 2 of 2: orotidine-5'-phosphate decarboxylase (EC 4.1.1.23). Genes: pyrF (DYE48_00090, A0A3E0JD44)
  orotidine 5'-phosphate + H(+) = UMP + CO2 [RHEA:11596]

Not placed at a step:
Other members. Genes: pyrK (DYE48_00100, A0A3E0JDI9)

Pathway: UMP biosynthesis via de novo pathway (pyrimidine metabolism) in Halobacillus trueperi.
